FoF1-type ATP synthase in Companilactobacillus alimentarius DSM 20249

Genome GCF_002849895.1 (Bacilli); 8 of 12 orthologous groups present.

- AtpA, FoF1-type ATP synthase, alpha subunit (COG0056; EC 7.1.2.2): LA20249_RS01470 (WP_057739261.1, 512 aa)
  ATP + H2O + 4 H(+)(in) = ADP + phosphate + 5 H(+)(out)
- AtpD, FoF1-type ATP synthase, beta subunit (COG0055; EC 7.1.2.2): LA20249_RS01480 (WP_057739263.1, 483 aa)
  ATP + H2O + 4 H(+)(in) = ADP + phosphate + 5 H(+)(out)
- AtpG, FoF1-type ATP synthase, gamma subunit (COG0224; EC 7.1.2.2): LA20249_RS01475 (WP_057739262.1, 305 aa)
  ATP + H2O + 4 H(+)(in) = ADP + phosphate + 5 H(+)(out)
- AtpH, FoF1-type ATP synthase, delta subunit (COG0712; EC 7.1.2.2): LA20249_RS01465 (WP_057739260.1, 182 aa)
  ATP + H2O + 4 H(+)(in) = ADP + phosphate + 5 H(+)(out)
- AtpC, FoF1-type ATP synthase, epsilon subunit (COG0355; EC 7.1.2.2): LA20249_RS01485 (WP_057739264.1, 142 aa)
  ATP + H2O + 4 H(+)(in) = ADP + phosphate + 5 H(+)(out)
- AtpB, FoF1-type ATP synthase, membrane subunit a (COG0356; EC 7.1.2.2): LA20249_RS01450 (WP_057739259.1, 236 aa)
  ATP + H2O + 4 H(+)(in) = ADP + phosphate + 5 H(+)(out)
- AtpF, FoF1-type ATP synthase, membrane subunit b or b' (COG0711; EC 7.1.2.2): LA20249_RS01460 (WP_057739830.1, 156 aa)
  ATP + H2O + 4 H(+)(in) = ADP + phosphate + 5 H(+)(out)
- AtpE, FoF1-type ATP synthase, membrane subunit c/Archaeal/vacuolar-type H+-ATPase, subunit K (COG0636; EC 7.1.2.2): LA20249_RS01455 (WP_010020175.1, 70 aa)
  ATP + H2O + 4 H(+)(in) = ADP + phosphate + 5 H(+)(out)
Not found in this genome: AtpI (COG3312), AtpZ (COG5336), Atp1 (COG5756), AtpR (COG5757)
